5-phospho-alpha-D-ribose 1-diphosphate biosynthesis in Devosia enhydra

Class: Metabolic intermediate biosynthesis. Proteins placed by automatic annotation (unreviewed entries).

Sub-pathway: 5-phospho-alpha-D-ribose 1-diphosphate from D-ribose 5-phosphate (route I)
Step 1 of 1: ribose-phosphate diphosphokinase (EC 2.7.6.1). Genes: prs (SAMN02983003_1457, A0A1K2HW20)
  D-ribose 5-phosphate + ATP = 5-phospho-alpha-D-ribose 1-diphosphate + AMP + H(+) [RHEA:15609]

Not placed at a step:
Member: phosphopentomutase (EC 5.4.2.7). Genes: deoB (SAMN02983003_1943, A0A1K2HZ28)
  2-deoxy-alpha-D-ribose 1-phosphate = 2-deoxy-D-ribose 5-phosphate [RHEA:27658]
  alpha-D-ribose 1-phosphate = D-ribose 5-phosphate [RHEA:18793]
